# Tryptophan metabolism - Anolis sagrei ordinatus (Brown anole)
KEGG pathway asao00380
Organism: Anolis sagrei ordinatus (Brown anole) (Eukaryotes > Animals > Reptiles > Squamata)
Genes are placed on KEGG's reference pathway by orthology. The organism may not use every step.
Class: Metabolism > Amino acid metabolism

## Tryptophan metabolism, tryptophan => kynurenine => 2-aminomuconate (module M00038, complete in this genome)
Step 1: L-Tryptophan => L-Formylkynurenine. L-Tryptophan + Oxygen <=> L-Formylkynurenine (R00678, EC 1.13.11.11, 1.13.11.52). Catalysed by tryptophan 2,3-dioxygenase: TDO2 (132776777); indoleamine 2,3-dioxygenase: IDO2 (132782501).
Step 2: L-Formylkynurenine => L-Kynurenine. L-Formylkynurenine + H2O <=> Formate + L-Kynurenine (R01959, EC 3.5.1.9). Catalysed by arylformamidase: AFMID (132768464).
Step 3: L-Kynurenine => 3-Hydroxy-L-kynurenine. L-Kynurenine + Oxygen + NADPH + H+ <=> 3-Hydroxy-L-kynurenine + NADP+ + H2O (R01960, EC 1.14.13.9). Catalysed by kynurenine 3-monooxygenase: KMO (132780128).
Step 4: 3-Hydroxy-L-kynurenine => 3-Hydroxyanthranilate. 3-Hydroxy-L-kynurenine + H2O <=> 3-Hydroxyanthranilate + L-Alanine (R02668, EC 3.7.1.3). Catalysed by kynureninase: KYNU (132775466).
Step 5: 3-Hydroxyanthranilate => 2-Amino-3-carboxymuconate semialdehyde. 3-Hydroxyanthranilate + Oxygen <=> 2-Amino-3-carboxymuconate semialdehyde (R02665, EC 1.13.11.6). Catalysed by 3-hydroxyanthranilate 3,4-dioxygenase: HAAO (132761476).
Step 6: 2-Amino-3-carboxymuconate semialdehyde => 2-Aminomuconate semialdehyde. 2-Amino-3-carboxymuconate semialdehyde <=> 2-Aminomuconate semialdehyde + CO2 (R04323, EC 4.1.1.45). Catalysed by aminocarboxymuconate-semialdehyde decarboxylase: ACMSD (132775135).
Step 7: 2-Aminomuconate semialdehyde => 2-Aminomuconate. 2-Aminomuconate semialdehyde + NAD+ + H2O <=> 2-Aminomuconate + H+ + NADH (R03889, EC 1.2.1.32). Catalysed by aminomuconate-semialdehyde dehydrogenase: ALDH8A1 (132775723).

## Melatonin biosynthesis, animals, tryptophan => serotonin => melatonin (module M00037, complete in this genome)
Step 1: L-Tryptophan => 5-Hydroxy-L-tryptophan. Tetrahydrobiopterin + L-Tryptophan + Oxygen <=> 5-Hydroxy-L-tryptophan + Dihydrobiopterin + H2O (R01814, EC 1.14.16.4). Catalysed by tryptophan 5-monooxygenase: TPH1 (132770755), TPH2 (132776152).
Step 2: 5-Hydroxy-L-tryptophan => Serotonin. 5-Hydroxy-L-tryptophan <=> Serotonin + CO2 (R02701, EC 4.1.1.28). Catalysed by aromatic-L-amino-acid/L-tryptophan decarboxylase: DDC (132778500), 132778501.
Step 3: Serotonin => N-Acetylserotonin. Acetyl-CoA + Serotonin <=> CoA + N-Acetylserotonin (R02911, EC 2.3.1.87). Catalysed by arylalkylamine N-acetyltransferase: AANAT (132768582).
Step 4: N-Acetylserotonin => Melatonin. S-Adenosyl-L-methionine + N-Acetylserotonin <=> S-Adenosyl-L-homocysteine + Melatonin (R03130, EC 2.1.1.4). Catalysed by acetylserotonin O-methyltransferase: 132766454, 132766455, 132769980, 132769981, 132769982, 132769983, 132769984, ASMT (132771638).

## Further reactions
* L-Tryptophan => Tryptamine. L-Tryptophan <=> Tryptamine + CO2 (R00685, EC 4.1.1.105, 4.1.1.28). Catalysed by aromatic-L-amino-acid/L-tryptophan decarboxylase: DDC, 132778501.
* 3-Hydroxyanthranilate => Cinnavalininate. 2 3-Hydroxyanthranilate + 4 Oxygen <=> Cinnavalininate + 2 Superoxide + 2 Hydrogen peroxide + 2 H+ (R02670, EC 1.11.1.6). Catalysed by catalase: 132768728, 132768735, 132768743, 132768753.
* Indole-3-acetaldehyde => Indole-3-acetate. Indole-3-acetaldehyde + NAD+ + H2O <=> Indole-3-acetate + NADH + H+ (R02678, EC 1.2.1.3). Catalysed by aldehyde dehydrogenase (NAD+): 132763267, ALDH16A1 (132777934), ALDH2 (132781681); aldehyde dehydrogenase family 9 member A1: ALDH9A1 (132774302); aldehyde dehydrogenase family 7 member A1: ALDH7A1 (132767248).
* L-Tryptophan => Indolepyruvate. L-Tryptophan + H2O + Oxygen <=> Indolepyruvate + Ammonia + Hydrogen peroxide (R00677, EC 1.4.3.2). Catalysed by L-amino-acid oxidase: 132765102, 132765119, 132765120, 132765121, 132766725.
* L-Formylkynurenine => Formylanthranilate. L-Formylkynurenine + H2O <=> Formylanthranilate + L-Alanine (R03936, EC 3.7.1.3). Catalysed by kynureninase: KYNU.
* Formylanthranilate => Anthranilate. Formylanthranilate + H2O <=> Formate + Anthranilate (R00988, EC 3.5.1.9). Catalysed by arylformamidase: AFMID.
* L-Kynurenine => Anthranilate. L-Kynurenine + H2O <=> Anthranilate + L-Alanine (R00987, EC 3.7.1.3). Catalysed by kynureninase: KYNU.
* L-Kynurenine => 4-(2-Aminophenyl)-2,4-dioxobutanoate. L-Kynurenine + 2-Oxoglutarate <=> 4-(2-Aminophenyl)-2,4-dioxobutanoate + L-Glutamate (R01956, EC 2.6.1.7). Catalysed by kynurenine---oxoglutarate transaminase / cysteine-S-conjugate beta-lyase / glutamine---phenylpyruvate transaminase: KYAT3 (132774114); kynurenine/2-aminoadipate aminotransferase: 132775458, 132776736.
* 3-Hydroxy-L-kynurenine => 4-(2-Amino-3-hydroxyphenyl)-2,4-dioxobutanoate. 3-Hydroxy-L-kynurenine + 2-Oxoglutarate <=> 4-(2-Amino-3-hydroxyphenyl)-2,4-dioxobutanoate + L-Glutamate (R04171, EC 2.6.1.7). Catalysed by kynurenine---oxoglutarate transaminase / cysteine-S-conjugate beta-lyase / glutamine---phenylpyruvate transaminase: KYAT3; kynurenine/2-aminoadipate aminotransferase: 132775458, 132776736.
* 3-Hydroxykynurenamine => 4,8-Dihydroxyquinoline. 3-Hydroxykynurenamine + Oxygen <=> 4,8-Dihydroxyquinoline + Ammonia + Hydrogen peroxide (R04907, EC 1.4.3.4). Catalysed by monoamine oxidase: 132771790, 132771791.
* 2-Oxoadipate => Glutaryl-CoA. 2-Oxoadipate + CoA + NAD+ <=> Glutaryl-CoA + CO2 + NADH + H+ (R01933, EC 1.2.1.-). Catalysed by dihydrolipoyl dehydrogenase: DLD (132776579); 2-oxoglutarate dehydrogenase E2 component (dihydrolipoamide succinyltransferase): DLST (132764458); 2-oxoadipate dehydrogenase E1 component: DHTKD1 (132776525).
* Glutaryl-CoA => Crotonoyl-CoA. Glutaryl-CoA + Electron-transferring flavoprotein <=> Crotonoyl-CoA + Reduced electron-transferring flavoprotein + CO2 (R02488, EC 1.3.8.6). Catalysed by glutaryl-CoA dehydrogenase: GCDH (132768041).
* Crotonoyl-CoA => (S)-3-Hydroxybutanoyl-CoA. (S)-3-Hydroxybutanoyl-CoA <=> Crotonoyl-CoA + H2O (R03026, EC 4.2.1.17). Catalysed by enoyl-CoA hydratase: ECHS1 (132768789); enoyl-CoA hydratase / 3-hydroxyacyl-CoA dehydrogenase / 3,2-trans-enoyl-CoA isomerase: EHHADH (132770771); enoyl-CoA hydratase / long-chain 3-hydroxyacyl-CoA dehydrogenase: HADHA (132761723).
* (S)-3-Hydroxybutanoyl-CoA => Acetoacetyl-CoA. (S)-3-Hydroxybutanoyl-CoA + NAD+ <=> Acetoacetyl-CoA + NADH + H+ (R01975, EC 1.1.1.35). Catalysed by 3-hydroxyacyl-CoA dehydrogenase: HADH (132776936); enoyl-CoA hydratase / 3-hydroxyacyl-CoA dehydrogenase / 3,2-trans-enoyl-CoA isomerase: EHHADH.
* Acetoacetyl-CoA => Acetyl-CoA. 2 Acetyl-CoA <=> CoA + Acetoacetyl-CoA (R00238, EC 2.3.1.9). Catalysed by acetyl-CoA C-acetyltransferase: ACAT2 (132761099), ACAT1 (132772177).
* 5-Hydroxy-L-tryptophan => 5-Hydroxy-N-formylkynurenine. 5-Hydroxy-L-tryptophan + Oxygen <=> 5-Hydroxy-N-formylkynurenine (R02702, EC 1.13.11.52). Catalysed by indoleamine 2,3-dioxygenase: IDO2.
* 5-Hydroxy-N-formylkynurenine => 5-Hydroxykynurenine. 5-Hydroxy-N-formylkynurenine + H2O <=> 5-Hydroxykynurenine + Formate (R04911, EC 3.5.1.9). Catalysed by arylformamidase: AFMID.
* 5-Hydroxykynurenine => 5-Hydroxykynurenamine. 5-Hydroxykynurenamine + CO2 <=> 5-Hydroxykynurenine (R04909, EC 4.1.1.28). Catalysed by aromatic-L-amino-acid/L-tryptophan decarboxylase: DDC, 132778501.
* 5-Hydroxykynurenamine => 4,6-Dihydroxyquinoline. 5-Hydroxykynurenamine + H2O + Oxygen <=> 4,6-Dihydroxyquinoline + Ammonia + Hydrogen peroxide + H2O (R04908, EC 1.4.3.4). Catalysed by monoamine oxidase: 132771790, 132771791.
* Serotonin => 5-Hydroxyindoleacetaldehyde. Serotonin + H2O + Oxygen <=> 5-Hydroxyindoleacetaldehyde + Ammonia + Hydrogen peroxide (R02908, EC 1.4.3.4). Catalysed by monoamine oxidase: 132771790, 132771791.
* 5-Hydroxyindoleacetaldehyde => 5-Hydroxyindoleacetate. 5-Hydroxyindoleacetaldehyde + NAD+ + H2O <=> 5-Hydroxyindoleacetate + H+ + NADH (R04903, EC 1.2.1.3). Catalysed by aldehyde dehydrogenase (NAD+): 132763267, ALDH16A1, ALDH2; aldehyde dehydrogenase family 9 member A1: ALDH9A1; aldehyde dehydrogenase family 7 member A1: ALDH7A1.
* 5-Hydroxyindoleacetate => 5-Methoxyindoleacetate. S-Adenosyl-L-methionine + 5-Hydroxyindoleacetate <=> S-Adenosyl-L-homocysteine + 5-Methoxyindoleacetate (R04905, EC 2.1.1.4). Catalysed by acetylserotonin O-methyltransferase: 132766454, 132766455, 132769980, 132769981, 132769982, 132769983, 132769984, ASMT.
* 5-Hydroxyindoleacetaldehyde => 5-Hydroxyindoleacetate. 5-Hydroxyindoleacetaldehyde + Oxygen + H2O <=> 5-Hydroxyindoleacetate + Hydrogen peroxide (R04904, EC 1.2.3.1). Catalysed by aldehyde oxidase: 132769113, 132769185, 132778688, 132778693, 132778701, 132778707.
* Serotonin => Formyl-5-hydroxykynurenamine. Serotonin + Oxygen <=> Formyl-5-hydroxykynurenamine (R02909, EC 1.13.11.52). Catalysed by indoleamine 2,3-dioxygenase: IDO2.
* Serotonin => N-Methylserotonin. S-Adenosyl-L-methionine + Serotonin <=> S-Adenosyl-L-homocysteine + N-Methylserotonin (R02910, EC 2.1.1.49). Catalysed by methyltransferase: 132782581, 132782593, 132782794.
* Melatonin => Formyl-N-acetyl-5-methoxykynurenamine. Melatonin + Oxygen <=> Formyl-N-acetyl-5-methoxykynurenamine (R03628, EC 1.13.11.52). Catalysed by indoleamine 2,3-dioxygenase: IDO2.
* Melatonin => 6-Hydroxymelatonin. Melatonin + [Reduced NADPH---hemoprotein reductase] + Oxygen <=> 6-Hydroxymelatonin + [Oxidized NADPH---hemoprotein reductase] + H2O (R03629, EC 1.14.14.1). Catalysed by cytochrome P450 family 1 subfamily B1: 132761265.
* Tryptamine => Indole-3-acetaldehyde. Tryptamine + H2O + Oxygen <=> Indole-3-acetaldehyde + Ammonia + Hydrogen peroxide (R02173, EC 1.4.3.22, 1.4.3.4). Catalysed by monoamine oxidase: 132771790, 132771791; diamine oxidase: AOC1 (132779098).
* Tryptamine => N-Methyltryptamine. S-Adenosyl-L-methionine + Tryptamine <=> S-Adenosyl-L-homocysteine + N-Methyltryptamine (R02174, EC 2.1.1.49). Catalysed by methyltransferase: 132782581, 132782593, 132782794.

## Modules complete in this genome
* Melatonin biosynthesis, animals, tryptophan => serotonin => melatonin (M00037)
* Tryptophan metabolism, tryptophan => kynurenine => 2-aminomuconate (M00038)
* NAD biosynthesis, tryptophan => quinolinate => NAD (M00912)
